A KEGG organism pathway
Organism: Kushneria marisflavi (Prokaryotes > Bacteria > other Gammaproteobacteria > Kushneria)
Genes are placed on KEGG's reference pathway by orthology. The organism may not use every step.

Reaction sequence 1
Step 1: Phosphoenolpyruvate + D-Erythrose 4-phosphate => 2-Dehydro-3-deoxy-D-arabino-heptonate 7-phosphate. Phosphoenolpyruvate + D-Erythrose 4-phosphate + H2O <=> 2-Dehydro-3-deoxy-D-arabino-heptonate 7-phosphate + Orthophosphate (R01826, EC 2.5.1.54). Catalysed by 3-deoxy-7-phosphoheptulonate synthase: B9H00_00860, B9H00_12565.
Step 2: 2-Dehydro-3-deoxy-D-arabino-heptonate 7-phosphate => 3-Dehydroquinate. 2-Dehydro-3-deoxy-D-arabino-heptonate 7-phosphate <=> 3-Dehydroquinate + Orthophosphate (R03083, EC 4.2.3.4). Catalysed by 3-dehydroquinate synthase: B9H00_12710.
Step 3: 3-Dehydroquinate <=> 3-Dehydroshikimate. 3-Dehydroquinate <=> 3-Dehydroshikimate + H2O (R03084, EC 4.2.1.10). Catalysed by 3-dehydroquinate dehydratase II: B9H00_10010.
Step 4: 3-Dehydroshikimate <=> Shikimate. Shikimate + NADP+ <=> 3-Dehydroshikimate + NADPH + H+ (R02413, EC 1.1.1.25). Catalysed by shikimate dehydrogenase: B9H00_04905.
Step 5: Shikimate => Shikimate 3-phosphate. ATP + Shikimate <=> ADP + Shikimate 3-phosphate (R02412, EC 2.7.1.71). Catalysed by shikimate kinase: B9H00_12705.
Step 6: Shikimate 3-phosphate <=> 5-O-(1-Carboxyvinyl)-3-phosphoshikimate. Phosphoenolpyruvate + Shikimate 3-phosphate <=> Orthophosphate + 5-O-(1-Carboxyvinyl)-3-phosphoshikimate (R03460, EC 2.5.1.19). Catalysed by cyclohexadieny/prephenate dehydrogenase / 3-phosphoshikimate 1-carboxyvinyltransferase: B9H00_15590.
Step 7: 5-O-(1-Carboxyvinyl)-3-phosphoshikimate => Chorismate. 5-O-(1-Carboxyvinyl)-3-phosphoshikimate <=> Chorismate + Orthophosphate (R01714, EC 4.2.3.5). Catalysed by chorismate synthase: B9H00_01700.

Reaction sequence 2
Step 1: Chorismate => Anthranilate. Chorismate + Ammonia <=> Anthranilate + Pyruvate + H2O (R00985, EC 4.1.3.27). Catalysed by anthranilate synthase component I: B9H00_14925; anthranilate synthase component II: B9H00_14930. Alternatively: Chorismate + L-Glutamine <=> Anthranilate + Pyruvate + L-Glutamate (R00986, EC 4.1.3.27). Catalysed by anthranilate synthase component I: B9H00_14925; anthranilate synthase component II: B9H00_14930.
Step 2: Anthranilate <=> N-(5-Phospho-D-ribosyl)anthranilate. N-(5-Phospho-D-ribosyl)anthranilate + Diphosphate <=> Anthranilate + 5-Phospho-alpha-D-ribose 1-diphosphate (R01073, EC 2.4.2.18). Catalysed by anthranilate phosphoribosyltransferase: B9H00_14935.
Step 3: N-(5-Phospho-D-ribosyl)anthranilate <=> 1-(2-Carboxyphenylamino)-1-deoxy-D-ribulose 5-phosphate (R03509, EC 5.3.1.24). Catalysed by phosphoribosylanthranilate isomerase: B9H00_01640.
Step 4: 1-(2-Carboxyphenylamino)-1-deoxy-D-ribulose 5-phosphate <=> Indoleglycerol phosphate. 1-(2-Carboxyphenylamino)-1-deoxy-D-ribulose 5-phosphate <=> Indoleglycerol phosphate + CO2 + H2O (R03508, EC 4.1.1.48). Catalysed by indole-3-glycerol phosphate synthase: trpC (B9H00_14940).
Step 5: Indoleglycerol phosphate <=> L-Tryptophan. L-Serine + Indoleglycerol phosphate <=> L-Tryptophan + D-Glyceraldehyde 3-phosphate + H2O (R02722, EC 4.2.1.20). Catalysed by tryptophan synthase alpha chain: B9H00_09365; tryptophan synthase beta chain: B9H00_09360.

Reaction sequence 3 (genes listed for only part of it)
Step 1: Chorismate <=> Prephenate (R01715, EC 5.4.99.5). Catalysed by chorismate mutase / prephenate dehydratase: B9H00_15585.
Step 2: Prephenate => L-Arogenate. Reaction R01731. No gene is listed for this step.
Step 3: L-Arogenate => L-Tyrosine. L-Arogenate + NAD+ <=> L-Tyrosine + CO2 + NADH + H+ (R00732, EC 1.3.1.43). Catalysed by cyclohexadieny/prephenate dehydrogenase / 3-phosphoshikimate 1-carboxyvinyltransferase: B9H00_15590.

Further reactions
Prephenate => Phenylpyruvate. Prephenate <=> Phenylpyruvate + H2O + CO2 (R01373, EC 4.2.1.51, 4.2.1.91). Catalysed by cyclohexadienyl dehydratase: B9H00_07035; chorismate mutase / prephenate dehydratase: B9H00_15585.
Phenylpyruvate <=> L-Phenylalanine. L-Phenylalanine + 2-Oxoglutarate <=> Phenylpyruvate + L-Glutamate (R00694, EC 2.6.1.1, 2.6.1.9). Catalysed by aspartate aminotransferase: B9H00_08395; aspartate aminotransferase: B9H00_01585; histidinol-phosphate aminotransferase: B9H00_10945, B9H00_07665.
Prephenate <=> 3-(4-Hydroxyphenyl)pyruvate. Prephenate + NAD+ <=> 3-(4-Hydroxyphenyl)pyruvate + CO2 + NADH + H+ (R01728, EC 1.3.1.12). Catalysed by cyclohexadieny/prephenate dehydrogenase / 3-phosphoshikimate 1-carboxyvinyltransferase: B9H00_15590.
3-(4-Hydroxyphenyl)pyruvate <=> L-Tyrosine. L-Tyrosine + 2-Oxoglutarate <=> 3-(4-Hydroxyphenyl)pyruvate + L-Glutamate (R00734, EC 2.6.1.1, 2.6.1.9). Catalysed by aspartate aminotransferase: B9H00_08395; aspartate aminotransferase: B9H00_01585; histidinol-phosphate aminotransferase: B9H00_10945, B9H00_07665.
L-Arogenate => L-Phenylalanine. L-Arogenate <=> L-Phenylalanine + H2O + CO2 (R00691, EC 4.2.1.51, 4.2.1.91). Catalysed by cyclohexadienyl dehydratase: B9H00_07035; chorismate mutase / prephenate dehydratase: B9H00_15585.
3-Dehydroshikimate => 3,4-Dihydroxybenzoate. 3-Dehydroshikimate <=> 3,4-Dihydroxybenzoate + H2O (R01627, EC 4.2.1.118). Catalysed by 3-dehydroshikimate dehydratase: B9H00_10015.
Indoleglycerol phosphate <=> Indole. Indoleglycerol phosphate <=> Indole + D-Glyceraldehyde 3-phosphate (R02340, EC 4.2.1.20). Catalysed by tryptophan synthase alpha chain: B9H00_09365; tryptophan synthase beta chain: B9H00_09360.
Indole => L-Tryptophan. L-Serine + Indole <=> L-Tryptophan + H2O (R00674, EC 4.2.1.20). Catalysed by tryptophan synthase alpha chain: B9H00_09365; tryptophan synthase beta chain: B9H00_09360.

Name of this pathway: Phenylalanine, tyrosine and tryptophan biosynthesis - Kushneria marisflavi
KEGG pathway kma00400
Class: Metabolism > Amino acid metabolism

Modules complete in this genome
Shikimate pathway, phosphoenolpyruvate + erythrose-4P => chorismate (M00022)
Tryptophan biosynthesis, chorismate => tryptophan (M00023)
